Peroxisome - Mesorhizobium jarvisii
KEGG pathway mjr04146
Organism: Mesorhizobium jarvisii (Prokaryotes > Bacteria > Alphaproteobacteria > Mesorhizobium)
Projected from a reference pathway through KEGG orthologs, so not all of it need apply to this organism.
Class: Cellular Processes > Transport and catabolism

[Genes]
* EB229_15780: CoA transferase [K01796; EC 5.1.99.4]
* EB229_00595: long-chain-fatty-acid--CoA ligase [K01897; EC 6.2.1.3]
* EB229_00305: NAD(+) diphosphatase [K03426; EC 3.6.1.22]
* EB229_19630: aminotransferase class V-fold PLP-dependent enzyme [K00830; EC 2.6.1.44, 2.6.1.45, 2.6.1.51]
* EB229_24725: NADP-dependent isocitrate dehydrogenase [K00031; EC 1.1.1.42]
* EB229_16630: catalase HPII [K03781; EC 1.11.1.6]
* EB229_28120: superoxide dismutase [K04564; EC 1.15.1.1]
